EMBL GEMs Mycobacterium salmoniphilum D16Q15: genome-scale metabolic model of Mycobacterium salmoniphilum D16Q15
Built automatically with CarveMe from the RefSeq genome (Machado et al. 2018, PMID 30192979).

The model has 1377 reactions, 980 metabolites and 801 genes. Metabolites by compartment: cytosol 713, extracellular space 143, periplasm 124.
The model file names no subsystems; reactions are grouped by the subsystem or pathway that their identifiers have in BiGG, VMH, KEGG or MetaCyc, so a group may be only a fragment of its pathway.

Subsystems (reactions, genes):
- Exchange and demand reactions: 144, 0
- Cofactor and Prosthetic Group Biosynthesis: 123, 112
- Transport, Inner Membrane: 101, 50
- Nucleotide Salvage Pathway: 81, 57
- Transport: 78, 64
- Glycerophospholipid metabolism: 67, 20
- Alternate Carbon Metabolism: 63, 55
- Cell Envelope Biosynthesis: 60, 47
- Membrane Lipid Metabolism: 49, 27
- Transport, extracellular: 41, 21
- Transport, Outer Membrane Porin: 35, 0
- Inorganic Ion Transport and Metabolism: 29, 16
- Arginine and proline metabolism: 24, 29
- Reactions with no subsystem: 22, 14
- Purine and Pyrimidine Biosynthesis: 21, 23
- Glycolysis / Gluconeogenesis: 21, 26
- Methionine Metabolism: 20, 14
- Tyrosine, Tryptophan, and Phenylalanine Metabolism: 20, 20
- Folate Metabolism: 15, 13
- Valine, leucine, and isoleucine metabolism: 14, 12
- Oxidative Phosphorylation: 14, 29
- Citric Acid Cycle: 13, 19
- Threonine and Lysine Metabolism: 13, 17
- Pyruvate metabolism: 11, 13
- Histidine metabolism: 11, 14
- Transport, Outer Membrane: 11, 0
- Membrane Metabolism: 10, 2
- Fatty Acid Metabolism: 10, 9
- Cysteine Metabolism: 9, 16
- Aromatic Compound degradation: 9, 8
- Redox Metabolism: 8, 12
- Carbohydrates and related molecules: 8, 5
- Nitrogen metabolism: 8, 9
- Glycine and Serine Metabolism: 8, 7
- Phosphate and sulfur: 8, 2
- Pentose phosphate pathway: 8, 8
- Anaplerotic Reactions: 8, 7
- Alanine and Aspartate Metabolism: 7, 9
- Vitamins and Cofactor Biosynthesis: 6, 4
- Lysine metabolism: 6, 7
- Fatty acid activation: 6, 8
- Aromatic Compounds Degradation, B Ketoadipate pathway: 5, 2
- 4 hydroxyphenylacetate catabolism: 5, 1
- Lipids: 5, 6
- Sulfur metabolism: 5, 4
- Glutamate metabolism: 5, 6
- Nucleotide Metabolism: 4, 4
- Murein Recycling: 4, 3
- TCA cycle: 4, 5
- Methylglyoxal Metabolism: 4, 5
- Polyprenyl Metabolism: 4, 1
- Valine, leucine and isoleucine degradation: 4, 2
- Lipopolysaccharide Biosynthesis / Recycling: 4, 0
- Fatty Acid Degradation: 3, 11
- Amino Acid Metabolism: 3, 5
- Membrane bioenergetics: 3, 2
- Glyoxylate and dicarboxylate metabolism: 3, 6
- Glycine, serine, alanine, and threonine metabolism: 3, 2
- Murein Biosynthesis: 3, 3
- NAD Metabolism: 3, 2
- Amino acids and related molecules: 3, 2
- PHAs Metabolism: 2, 1
- Propanoate metabolism: 2, 8
- Nucleotides and nucleic acids: 2, 4
- Purine synthesis: 2, 1
- Purine metabolism: 2, 2
- Other Amino Acid Metabolism: 2, 2
- Glycine, serine and threonine metabolism: 2, 2
- Alternate Carbon and Nitrogen source, Amines and Polyamines Metabolism: 2, 2
- Putative Transporters: 2, 1
- Nucleotides: 2, 2
- Pyrimidine metabolism: 2, 2
- Riboflavin metabolism: 2, 2
- Respiratory chain: 2, 2
- Galactose metabolism: 2, 0
- Glyoxylate Metabolism: 2, 1
- Glutathione metabolism: 2, 1
- Tyrosine metabolism: 2, 2
- Energy Metabolism: 2, 1
- Channel-type facilitator: 2, 4
- Starch and sucrose metabolism: 2, 2
- Biomass and maintenance functions: 2, 3
- Gluconeogenesis: 2, 4
- Respiration: 2, 2
- Cofactor Metabolism: 2, 2
- Benzoate degradation: 1, 2
- Urea cycle and metabolism of amino groups: 1, 1
- Aminosugars metabolism: 1, 1
- Transport of unknown mechanism: 1, 0
- Thiamine metabolism: 1, 1
- IMP Biosynthesis: 1, 3
- Ubiquinone Biosynthesis: 1, 1
- Folate biosynthesis: 1, 0
- UTP/CTP de novo Synthesis: 1, 1
- Methane metabolism: 1, 3
- Wood Ljungadhl Pathway: 1, 1
- Photosynthesis: 1, 0
- One carbon pool by folate: 1, 1
- Glycerolipid metabolism: 1, 3
- Calvin cycle/Pentose phosphate pathway: 1, 0
- Butanoate metabolism: 1, 3
- Fructose and mannose metabolism: 1, 1
- Inositol phosphate metabolism: 1, 1
- 1 2 Propanediol Catabolism: 1, 1
- Inositol Metabolism: 1, 1
- Nicotinate and nicotinamide metabolism: 1, 1
- Other: 1, 0
- Nitrite metabolism: 1, 1
- Photorespiration/Glyoxylate Degredation: 1, 1
- CoA Biosynthesis: 1, 1
- Vitamin B6 metabolism: 1, 2
- Pyridoxine Metabolism: 1, 1
- Oxidoreduction of electron transfer metabolites: 1, 1
- Cofactor and Prosthetic Group Metabolism: 1, 3
- Tryptophan metabolism: 1, 2
- UREA CYCLE: 1, 3
- Aromatic Compounds Degradation, Toluene Pathway: 1, 0

Biomass reaction Biomass reaction: 0.000215957 10-Formyltetrahydrofolate + 0.497466 L-Alanine + 0.000215957 S-Adenosyl-L-methionine + 0.286451 L-Arginine + 0.233442 L-Asparagine + 0.233442 L-Aspartate + 52.4155 ATP + 0.00504062 Calcium + 0.00504062 Chloride + 0.000557809 Coenzyme A + 9.68419e-05 Co2+ + 0.129292 CTP + 0.000686609 Cu2+ + 0.0886878 L-Cysteine + 0.0253397 DATP + 0.0261638 DCTP + 0.0261638 DGTP + 0.0253397 DTTP + 0.000215957 Flavin adenine dinucleotide oxidized + 0.00650293 Fe2+ + 0.00756142 Fe3+ + 0.254849 L-Glutamine + 0.254849 L-Glutamate + 0.59329 Glycine + 0.208303 GTP + 47.0666 H2O + 0.0917461 L-Histidine + 0.281354 L-Isoleucine + 0.189029 Potassium + 0.436303 L-Leucine + 0.332324 L-Lysine + 0.148832 L-Methionine + 0.00840103 Magnesium + 0.000215957 5,10-Methylenetetrahydrofolate + 0.000669178 Mn2+ + 9.68419e-05 Menaquinol 8 + 0.00177318 Nicotinamide adenine dinucleotide + 0.000432883 Nicotinamide adenine dinucleotide phosphate + 0.179414 L-Phenylalanine + 0.214074 L-Proline + 0.000215957 Pyridoxal 5'-phosphate + 0.000215957 Riboflavin + 0.208977 L-Serine + 0.004201 Sulfate + 0.000215957 5,6,7,8-Tetrahydrofolate + 0.000215957 Thiamine diphosphate + 0.245675 L-Threonine + 0.0550478 L-Tryptophan + 0.133541 L-Tyrosine + 0.0968419 Undecaprenyl-diphospho-N-acetylmuramoyl-(N-acetylglucosamine)-L-ala-D-glu-meso-2,6-diaminopimeloyl-D-ala-D-ala + 0.139553 UTP + 0.409798 L-Valine + 0.000330231 Zinc => 52.2462 ADP + 52.2462 H+ + 52.242 Phosphate + 0.749462 Diphosphate